(R)-pantothenate biosynthesis in Adhaeribacter swui

Class: Cofactor biosynthesis. Proteins placed by automatic annotation (unreviewed entries).

Sub-pathway: (R)-pantoate from 3-methyl-2-oxobutanoate
Step 1 of 2: 3-methyl-2-oxobutanoate hydroxymethyltransferase (EC 2.1.2.11). Genes: panB (HUW51_23590, A0A7G7GEG0)
  (6R)-5,10-methylene-5,6,7,8-tetrahydrofolate + 3-methyl-2-oxobutanoate + H2O = 2-dehydropantoate + (6S)-5,6,7,8-tetrahydrofolate [RHEA:11824]
Step 2 of 2: 2-dehydropantoate 2-reductase (EC 1.1.1.169). Genes: HUW51_05455 (A0A7G7G4W6)
  (R)-pantoate + NADP(+) = 2-dehydropantoate + NADPH + H(+) [RHEA:16233]

Sub-pathway: beta-alanine from L-aspartate
Step 1 of 1: aspartate 1-decarboxylase (EC 4.1.1.11). Genes: panD (HUW51_07510, A0A7G7G5Z8)
  L-aspartate + H(+) = beta-alanine + CO2 [RHEA:19497]

Sub-pathway: (R)-pantothenate from (R)-pantoate and beta-alanine
Step 1 of 1: pantoate--beta-alanine ligase (AMP-forming) (EC 6.3.2.1). Genes: panC (HUW51_07505, A0A7G7G5Z7)
  (R)-pantoate + beta-alanine + ATP = (R)-pantothenate + AMP + diphosphate + H(+) [RHEA:10912]
